Organism: Rattus norvegicus (translated from human by orthology)
Evidence: text mining, prediction, high-throughput screens or automatic expansion of pathway diagrams; not curated as such by hand

Text-mined or predicted regulation:
Egf acts on [this gene product] [BEL-Large-Corpus; PMID 17081983]
A6K0R2 induces transcription of [this gene product] [ExTRI; PMID 23207902]
Egr1 regulates transcription of [this gene product] [PAZAR, DoRothEA confidence D; PMID 20690147]
Tp53 (Cellular tumor antigen p53) regulates transcription of [this gene product] [PAZAR, DoRothEA confidence D; PMID 21394211]
Transcription factors without a cited paper, each regulates transcription of [this gene product]: A0A8I5ZMQ8, E2f4, Esr1, Fos, Foxa1, Gata3, Hnf4a, Mitf, Prdm14, Spi1, Tfap2c, Zfp263 [PAZAR, DoRothEA confidence D]; Cebpd, Esr2, Hmbox1, Nr1h3, Pax8, Setdb1, Sox6, Znf750 [ReMap, DoRothEA confidence D]; Gata1 [HOCOMOCO, ReMap, DoRothEA confidence C]; Gata2 [HOCOMOCO, PAZAR, ReMap, DoRothEA confidence B]

Target: A0A0G2K483
Identifier: A0A0G2K483